Glycerolipid metabolism in Heterotrigona itama

Class: Lipid metabolism. Proteins placed by automatic annotation (unreviewed entries).

Member: diacylglycerol kinase (ATP) (EC 2.7.1.107); ceramide kinase (EC 2.7.1.138); acylglycerol kinase (EC 2.7.1.94). Genes: MHI_LOCUS510494 (A0A6V7H8H3)
  1,2-di-(9Z-octadecenoyl)-sn-glycerol + ATP = 1,2-di-(9Z-octadecenoyl)-sn-glycero-3-phosphate + ADP + H(+) [RHEA:40327]
  a 1,2-diacyl-sn-glycerol + ATP = a 1,2-diacyl-sn-glycero-3-phosphate + ADP + H(+) [RHEA:10272]
  a 2-acylglycerol + ATP = a 2-acyl-sn-glycerol 3-phosphate + ADP + H(+) [RHEA:39847]
  an N-acylsphing-4-enine + ATP = an N-acylsphing-4-enine 1-phosphate + ADP + H(+) [RHEA:17929]
  a 1-acyl-sn-glycerol + ATP = a 1-acyl-sn-glycero-3-phosphate + ADP + H(+) [RHEA:33747]
  1-(5Z,8Z,11Z,14Z-eicosatetraenoyl)-sn-glycerol + ATP = 1-(5Z,8Z,11Z,14Z-eicosatetraenoyl)-sn-glycero-3-phosphate + ADP + H(+) [RHEA:43328]
  1-hexadecanoyl-sn-glycerol + ATP = 1-hexadecanoyl-sn-glycero-3-phosphate + ADP + H(+) [RHEA:43308]
  N-(hexanoyl)sphing-4-enine + ATP = N-hexanoylsphing-4-enine 1-phosphate + ADP + H(+) [RHEA:43312]
  2-(5Z,8Z,11Z,14Z-eicosatetraenoyl)-glycerol + ATP = 2-(5Z,8Z,11Z,14Z-eicosatetraenoyl)-sn-glycero-3-phosphate + ADP + H(+) [RHEA:43316]
  1-(9Z-octadecenoyl)-sn-glycerol + ATP = 1-(9Z-octadecenoyl)-sn-glycero-3-phosphate + ADP + H(+) [RHEA:41079]
  a monoacylglycerol + ATP = a monoacyl-sn-glycero-3-phosphate + ADP + H(+) [RHEA:19293]
